# Biosynthesis of various siderophores - Pseudomonas tensinigenes
KEGG pathway ptz00975
Organism: Pseudomonas tensinigenes (Prokaryotes > Bacteria > other Gammaproteobacteria > Pseudomonas)
Derived from the reference map by orthology, which does not show that the pathway is active here.
Class: Metabolism > Biosynthesis of other secondary metabolites

[Reactions]
  N6-Hydroxy-L-lysine => N6-Acetyl-N6-hydroxy-L-lysine. Acetyl-CoA + N6-Hydroxy-L-lysine <=> CoA + N6-Acetyl-N6-hydroxy-L-lysine (R03168, EC 2.3.1.102). Catalysed by acetyl CoA:N6-hydroxylysine acetyl transferase: HU718_021150.
  Links L-Aspartate 4-semialdehyde and L-2,4-Diaminobutanoate. L-Glutamate + L-Aspartate 4-semialdehyde <=> 2-Oxoglutarate + L-2,4-Diaminobutanoate (R06977, EC 2.6.1.76). Catalysed by diaminobutyrate-2-oxoglutarate transaminase: HU718_021095.
